Menaquinone biosynthesis in Desemzia incerta EGm139

Genome GCF_030126965.1 (Bacilli); 5 of 12 orthologous groups present.

- MenH, 2-succinyl-6-hydroxy-2,4-cyclohexadiene-1-carboxylate synthase (COG0596; EC 4.2.99.20): QNK01_RS00685 (WP_284029543.1, 266 aa), QNK01_RS03905 (WP_284029932.1, 286 aa), QNK01_RS06480 (WP_284028797.1, 268 aa), QNK01_RS07035 (WP_284028858.1, 231 aa), QNK01_RS07760 (WP_025785298.1, 287 aa), QNK01_RS09590 (WP_284029187.1, 241 aa)
- FadM, 1,4-dihydroxy-2-naphthoyl-CoA hydrolase (COG0824; EC 3.1.2.28): QNK01_RS06880 (WP_284028839.1, 148 aa)
- MenA, 1,4-dihydroxy-2-naphthoate polyprenyltransferase (COG1575; EC 2.5.1.74): QNK01_RS03380 (WP_284029877.1, 313 aa), QNK01_RS03795 (WP_284029917.1, 302 aa)
- Add, 6-amino-6-deoxyfutalosine deaminase (COG1816; EC 3.5.4.40): QNK01_RS03840 (WP_284029924.1, 334 aa)
- MtnN, Futalosine hydrolase (COG0775; EC 3.2.2.26): QNK01_RS06520 (WP_284028804.1, 258 aa), QNK01_RS08030 (WP_284028971.1, 229 aa)
Not found in this genome: MenF (COG1169), MenD (COG1165), MenC (COG1441), MenE/FadK (COG0318), MenB (COG0447), MqnA (COG1427), MqnD (COG2107)
